Styrene degradation - Streptomyces moderatus
KEGG pathway smod00643
Organism: Streptomyces moderatus (Prokaryotes > Bacteria > Actinomycetota > Streptomyces)
Projected from a reference pathway through KEGG orthologs, so not all of it need apply to this organism.
Only part of this genome's gene assignments is listed here.
Class: Metabolism > Xenobiotics biodegradation and metabolism

Reactions:
- Homogentisate => 4-Maleylacetoacetate. Homogentisate + Oxygen <=> 4-Maleylacetoacetate (R02519, EC 1.13.11.5). Catalysed by homogentisate 1,2-dioxygenase: hmgA (POD33_26830).
- 4-Fumarylacetoacetate => Fumarate + Acetoacetate. Acetoacetate + Fumarate <=> 4-Fumarylacetoacetate + H2O (R01364, EC 3.7.1.2). Catalysed by fumarylacetoacetase: fahA (POD33_16090).
- Acrylamide => Acrylic acid. Acrylic acid + Ammonia <=> Acrylamide + H2O (R05551, EC 3.5.1.4). Catalysed by amidase: POD33_00055.
- 2-Phenylacetamide => Phenylacetic acid. 2-Phenylacetamide + H2O <=> Phenylacetic acid + Ammonia (R02540, EC 3.5.1.4). Catalysed by amidase: POD33_00055.
